Purine synthesis in Cutibacterium acnes HL037PA2
Subsystem of AGORA2 Cutibacterium acnes HL037PA2, a genome-scale metabolic model of Cutibacterium acnes HL037PA2, version 2.01. It holds 11 reactions and 10 genes.

1. adenylsuccinate lyase (ADSL1r), EC 4.3.2.2
   N6-(1,2-Dicarboxyethyl)-AMP <-> AMP + Fumarate  (cytosol)
   Genes: HMPREF9621_RS07150
   Rhea 16856; KEGG R01083; MetaNetX MNXR95493

2. adenylosuccinate lyase (ADSL2r), EC 4.3.2.2
   (S)-2-[5-Amino-1-(5-phospho-D-ribosyl)imidazole-4-carboxamido]succinate <-> 5-Amino-1-(5-Phospho-D-ribosyl)imidazole-4-carboxamide + Fumarate  (cytosol)
   Genes: HMPREF9621_RS07150
   MetaNetX MNXR95494

3. Phosphoribosylaminoimidazolecarboxamide Formyltransferase (AICART), EC 2.1.2.3
   10-Formyltetrahydrofolate + 5-Amino-1-(5-Phospho-D-ribosyl)imidazole-4-carboxamide <-> 5-Formamido-1-(5-phospho-D-ribosyl)imidazole-4-carboxamide + 5,6,7,8-Tetrahydrofolate  (cytosol)
   Genes: 765123.3.1811_12.peg
   Rhea 22195; KEGG R04560; MetaNetX MNXR95639

4. IMP Cyclohydrolase (IMPC), EC 2.1.2.3, 3.5.4.10
   Water + IMP <-> 5-Formamido-1-(5-phospho-D-ribosyl)imidazole-4-carboxamide  (cytosol)
   Genes: 765123.3.1811_12.peg
   Rhea 18448; KEGG R01127; MetaNetX MNXR100783

5. Glutamine Phosphoribosyldiphosphate Amidotransferase (GLUPRT), EC 2.4.2.14
   L-glutamine + Water + 5-Phospho-alpha-D-ribose 1-diphosphate -> L-glutamate + Diphosphate + 5-Phospho-beta-D-ribosylamine  (cytosol)
   Genes: 765123.3.1592.peg
   Rhea 14908; KEGG R01072; MetaNetX MNXR100287

6. phosphoribosylglycinamide synthetase (PRAGS), EC 6.3.4.13
   ATP + Glycine + 5-Phospho-beta-D-ribosylamine -> ADP + N1-(5-Phospho-D-ribosyl)glycinamide + proton + hydrogenphosphate  (cytosol)
   Genes: 765123.3.1563.peg
   MetaNetX MNXR69784

7. phosphoribosylglycinamide formyltransferase, irreversible (GARFTi), EC 2.1.2.2
   10-Formyltetrahydrofolate + N1-(5-Phospho-D-ribosyl)glycinamide -> N2-Formyl-N1-(5-phospho-D-ribosyl)glycinamide + proton + 5,6,7,8-Tetrahydrofolate  (cytosol)
   Genes: 765123.3.1810_3.peg
   MetaNetX MNXR2551

8. Phosphoribosylformylglycinamidine Synthase (PRFGS), EC 6.3.5.3
   ATP + N2-Formyl-N1-(5-phospho-D-ribosyl)glycinamide + L-glutamine + Water -> ADP + 2-(Formamido)-N1-(5-phospho-D-ribosyl)acetamidine + L-glutamate + proton + hydrogenphosphate  (cytosol)
   Genes: 765123.3.1569_6.peg
   MetaNetX MNXR103165

9. phosphoribosylaminoimidazole synthase (PRAIS), EC 6.3.3.1
   ATP + 2-(Formamido)-N1-(5-phospho-D-ribosyl)acetamidine -> ADP + 5-amino-1-(5-phospho-D-ribosyl)imidazole + 2 proton + hydrogenphosphate  (cytosol)
   Genes: 765123.3.1593_8.peg
   MetaNetX MNXR103157

10. Phosphoribosylaminoimidazole carboxylase (AIRC4), EC 4.1.1.21
   5-amino-1-(5-phospho-D-ribosyl)imidazole + ATP + Bicarbonate -> 5-amino-1-(5-phospho-D-ribosyl)imidazole-4-carboxylate + ADP + proton + hydrogenphosphate  (cytosol)
   Genes: 765123.3.1861_9.peg or 765123.3.1862_22.peg
   MetaNetX MNXR79878

11. phosphoribosylaminoimidazolesuccinocarboxamide synthase (PRASCSi), EC 6.3.2.6
   5-amino-1-(5-phospho-D-ribosyl)imidazole-4-carboxylate + L-aspartate + ATP -> (S)-2-[5-Amino-1-(5-phospho-D-ribosyl)imidazole-4-carboxamido]succinate + ADP + proton + hydrogenphosphate  (cytosol)
   Genes: 765123.3.1568_10.peg
   MetaNetX MNXR103158